Organism: Solanum lycopersicum
Source: MapMan bin assignment (PLAZA 5.0)

Genes assigned to this bin (1):
- LOC101267073 (eukaryotic translation initiation factor NCBP)

MapMan bin: Protein biosynthesis > translation initiation > mRNA loading > RNA-cap-binding factor (4EHP)
Identifier: 17.4.2.6
Parent bin: Protein biosynthesis > translation initiation > mRNA loading
